Pathway: Purine metabolism - Bradyrhizobium diazoefficiens USDA 110
KEGG pathway bja00230
Organism: Bradyrhizobium diazoefficiens USDA 110 (Prokaryotes > Bacteria > Alphaproteobacteria > Bradyrhizobium)
Genes are placed on KEGG's reference pathway by orthology. The organism may not use every step.
Class: Metabolism > Nucleotide metabolism

## De novo purine biosynthesis, PRPP + glutamine => IMP (module M00048, complete in this genome)
Step 1: 5-Phospho-alpha-D-ribose 1-diphosphate + L-Glutamine => 5-Phosphoribosylamine. 5-Phosphoribosylamine + Diphosphate + L-Glutamate <=> L-Glutamine + 5-Phospho-alpha-D-ribose 1-diphosphate + H2O (R01072, EC 2.4.2.14). Catalysed by amidophosphoribosyltransferase: purF (bll4060).
Step 2: 5-Phosphoribosylamine => 5'-Phosphoribosylglycinamide. ATP + 5-Phosphoribosylamine + Glycine <=> ADP + Orthophosphate + 5'-Phosphoribosylglycinamide (R04144, EC 6.3.4.13). Catalysed by phosphoribosylamine---glycine ligase: purD (bll7498).
Step 3: 5'-Phosphoribosylglycinamide => 5'-Phosphoribosyl-N-formylglycinamide. 10-Formyltetrahydrofolate + 5'-Phosphoribosylglycinamide <=> Tetrahydrofolate + 5'-Phosphoribosyl-N-formylglycinamide (R04325, EC 2.1.2.2). Catalysed by phosphoribosylglycinamide formyltransferase 1: purN (blr4126).
Step 4: 5'-Phosphoribosyl-N-formylglycinamide => 2-(Formamido)-N1-(5'-phosphoribosyl)acetamidine. ATP + 5'-Phosphoribosyl-N-formylglycinamide + L-Glutamine + H2O <=> ADP + Orthophosphate + 2-(Formamido)-N1-(5'-phosphoribosyl)acetamidine + L-Glutamate (R04463, EC 6.3.5.3). Catalysed by phosphoribosylformylglycinamidine synthase subunit PurS: bsl5728; phosphoribosylformylglycinamidine synthase subunit PurQ / glutaminase: purQ (bll5723); phosphoribosylformylglycinamidine synthase subunit PurL: purL (bll5719).
Step 5: 2-(Formamido)-N1-(5'-phosphoribosyl)acetamidine => Aminoimidazole ribotide. ATP + 2-(Formamido)-N1-(5'-phosphoribosyl)acetamidine <=> ADP + Orthophosphate + Aminoimidazole ribotide (R04208, EC 6.3.3.1). Catalysed by phosphoribosylformylglycinamidine cyclo-ligase: garS (blr4125).
Step 6: Aminoimidazole ribotide => 5-Carboxyamino-1-(5-phospho-D-ribosyl)imidazole. ATP + Aminoimidazole ribotide + HCO3- <=> ADP + Orthophosphate + 5-Carboxyamino-1-(5-phospho-D-ribosyl)imidazole (R07404, EC 6.3.4.18). Catalysed by 5-(carboxyamino)imidazole ribonucleotide synthase: purK (blr7115).
Step 7: 5-Carboxyamino-1-(5-phospho-D-ribosyl)imidazole <=> 1-(5-Phospho-D-ribosyl)-5-amino-4-imidazolecarboxylate (R07405, EC 5.4.99.18). Catalysed by 5-(carboxyamino)imidazole ribonucleotide mutase: purE (blr7114).
Step 8: 1-(5-Phospho-D-ribosyl)-5-amino-4-imidazolecarboxylate <=> 1-(5'-Phosphoribosyl)-5-amino-4-(N-succinocarboxamide)-imidazole. ATP + 1-(5-Phospho-D-ribosyl)-5-amino-4-imidazolecarboxylate + L-Aspartate <=> ADP + Orthophosphate + 1-(5'-Phosphoribosyl)-5-amino-4-(N-succinocarboxamide)-imidazole (R04591, EC 6.3.2.6). Catalysed by phosphoribosylaminoimidazole-succinocarboxamide synthase: purC (bll0812), purC (bll5729).
Step 9: 1-(5'-Phosphoribosyl)-5-amino-4-(N-succinocarboxamide)-imidazole <=> 1-(5'-Phosphoribosyl)-5-amino-4-imidazolecarboxamide. 1-(5'-Phosphoribosyl)-5-amino-4-(N-succinocarboxamide)-imidazole <=> Fumarate + 1-(5'-Phosphoribosyl)-5-amino-4-imidazolecarboxamide (R04559, EC 4.3.2.2). Catalysed by adenylosuccinate lyase: purB (blr5690).
Step 10: 1-(5'-Phosphoribosyl)-5-amino-4-imidazolecarboxamide => 1-(5'-Phosphoribosyl)-5-formamido-4-imidazolecarboxamide. 10-Formyltetrahydrofolate + 1-(5'-Phosphoribosyl)-5-amino-4-imidazolecarboxamide <=> Tetrahydrofolate + 1-(5'-Phosphoribosyl)-5-formamido-4-imidazolecarboxamide (R04560, EC 2.1.2.3). Catalysed by phosphoribosylaminoimidazolecarboxamide formyltransferase / IMP cyclohydrolase: purH (blr0581).
Step 11: 1-(5'-Phosphoribosyl)-5-formamido-4-imidazolecarboxamide <=> IMP. IMP + H2O <=> 1-(5'-Phosphoribosyl)-5-formamido-4-imidazolecarboxamide (R01127, EC 3.5.4.10). Catalysed by phosphoribosylaminoimidazolecarboxamide formyltransferase / IMP cyclohydrolase: purH.

## Adenine ribonucleotide degradation, AMP => Urate (module M00958, complete in this genome)
Step 1: AMP => IMP. Reaction R00181. No gene is listed for this step.
Step 2: IMP => Inosine. IMP + H2O <=> Inosine + Orthophosphate (R01126, EC 3.1.3.5). Catalysed by 5'-nucleotidase: bll2654; 5'/3'-nucleotidase: surE (bll4746).
Step 3: From the substrate of step 1: AMP => Adenosine. AMP + H2O <=> Adenosine + Orthophosphate (R00183, EC 3.1.3.5). Catalysed by 5'-nucleotidase: bll2654; 5'/3'-nucleotidase: surE.
Step 4: Adenosine => Inosine. Adenosine + H2O <=> Inosine + Ammonia (R01560, EC 3.5.4.4). Catalysed by purine-nucleoside/S-methyl-5'-thioadenosine phosphorylase / adenosine deaminase: blr7446.
Step 5: Inosine <=> Hypoxanthine. Inosine + Orthophosphate <=> Hypoxanthine + alpha-D-Ribose 1-phosphate (R01863, EC 2.4.2.1). Catalysed by purine-nucleoside/S-methyl-5'-thioadenosine phosphorylase / adenosine deaminase: blr7446.
Step 6: Hypoxanthine => Xanthine. Hypoxanthine + NAD+ + H2O <=> Xanthine + NADH + H+ (R01768, EC 1.17.1.4). Catalysed by xanthine dehydrogenase YagR molybdenum-binding subunit: blr5211, blr2219; xanthine dehydrogenase YagS FAD-binding subunit: blr5210, blr2218; xanthine dehydrogenase YagT iron-sulfur-binding subunit: blr5209, blr2217.
Step 7: Xanthine => Urate. Xanthine + NAD+ + H2O <=> Urate + NADH + H+ (R02103, EC 1.17.1.4). Catalysed by xanthine dehydrogenase YagR molybdenum-binding subunit: blr5211, blr2219; xanthine dehydrogenase YagS FAD-binding subunit: blr5210, blr2218; xanthine dehydrogenase YagT iron-sulfur-binding subunit: blr5209, blr2217.

## Guanine ribonucleotide biosynthesis, IMP => GDP,GTP (module M00050, complete in this genome)
Step 1: IMP => Xanthosine 5'-phosphate. IMP + NAD+ + H2O <=> Xanthosine 5'-phosphate + NADH + H+ (R01130, EC 1.1.1.205). Catalysed by IMP dehydrogenase: guaB (blr3972).
Step 2: Xanthosine 5'-phosphate => GMP. ATP + Xanthosine 5'-phosphate + Ammonia <=> AMP + Diphosphate + GMP (R01230, EC 6.3.5.2). Catalysed by GMP synthase (glutamine-hydrolysing): guaA (blr3989), guaA (bll0553). Alternatively: ATP + Xanthosine 5'-phosphate + L-Glutamine + H2O <=> AMP + Diphosphate + GMP + L-Glutamate (R01231, EC 6.3.5.2). Catalysed by GMP synthase (glutamine-hydrolysing): guaA.
Step 3: GMP <=> GDP. ATP + GMP <=> ADP + GDP (R00332, EC 2.7.4.8). Catalysed by guanylate kinase: gmk (blr4088).
Step 4: GDP <=> GTP. ATP + GDP <=> ADP + GTP (R00330, EC 2.7.4.6). Catalysed by nucleoside-diphosphate kinase: ndk (blr4119).

## Adenine ribonucleotide biosynthesis, IMP => ADP,ATP (module M00049, complete in this genome)
Step 1: IMP => N6-(1,2-Dicarboxyethyl)-AMP. GTP + IMP + L-Aspartate <=> GDP + Orthophosphate + N6-(1,2-Dicarboxyethyl)-AMP (R01135, EC 6.3.4.4). Catalysed by adenylosuccinate synthase: purA (bll7052).
Step 2: N6-(1,2-Dicarboxyethyl)-AMP => AMP. N6-(1,2-Dicarboxyethyl)-AMP <=> Fumarate + AMP (R01083, EC 4.3.2.2). Catalysed by adenylosuccinate lyase: purB.
Step 3: AMP <=> ADP. ATP + AMP <=> 2 ADP (R00127, EC 2.7.4.3). Catalysed by adenylate kinase: bll5379.
Step 4: ADP <=> ATP. ATP + NDP <=> ADP + Nucleoside triphosphate (R00331, EC 2.7.4.6). Catalysed by nucleoside-diphosphate kinase: ndk.

## Deoxyribonucleotide biosynthesis, ADP/GDP/CDP/UDP => dATP/dGTP/dCTP/dUTP (module M00053, complete in this genome)
Step 1: ADP => dADP. dADP + Thioredoxin disulfide + H2O <=> Thioredoxin + ADP (R02017, EC 1.17.4.1). Catalysed by ribonucleoside-diphosphate reductase alpha chain: bll0007, nrdE (bll4274); ribonucleoside-diphosphate reductase beta chain: nrdB (bll0006).
Step 2: dADP <=> dATP. ATP + dADP <=> ADP + dATP (R01137, EC 2.7.4.6). Catalysed by nucleoside-diphosphate kinase: ndk.
Step 3: New starting compound: GDP => dGDP. dGDP + Thioredoxin disulfide + H2O <=> GDP + Thioredoxin (R02019, EC 1.17.4.1). Catalysed by ribonucleoside-diphosphate reductase alpha chain: bll0007, nrdE; ribonucleoside-diphosphate reductase beta chain: nrdB.
Step 4: dGDP <=> dGTP. ATP + dGDP <=> ADP + dGTP (R01857, EC 2.7.4.6). Catalysed by nucleoside-diphosphate kinase: ndk.
Step 5: New starting compound: CDP => dCDP. dCDP + Thioredoxin disulfide + H2O <=> Thioredoxin + CDP (R02024, EC 1.17.4.1). Catalysed by ribonucleoside-diphosphate reductase alpha chain: bll0007, nrdE; ribonucleoside-diphosphate reductase beta chain: nrdB.
Step 6: dCDP => dCTP. ATP + dCDP <=> ADP + dCTP (R02326, EC 2.7.4.6). Catalysed by nucleoside-diphosphate kinase: ndk.
Step 7: New starting compound: UDP => dUDP. dUDP + Thioredoxin disulfide + H2O <=> Thioredoxin + UDP (R02018, EC 1.17.4.1). Catalysed by ribonucleoside-diphosphate reductase alpha chain: bll0007, nrdE; ribonucleoside-diphosphate reductase beta chain: nrdB.
Step 8: dUDP => dUTP. ATP + dUDP <=> ADP + dUTP (R02331, EC 2.7.4.6). Catalysed by nucleoside-diphosphate kinase: ndk.

## Guanine ribonucleotide degradation, GMP => Urate (module M00959, complete in this genome)
Step 1: GMP => Guanosine. GMP + H2O <=> Guanosine + Orthophosphate (R01227, EC 3.1.3.5). Catalysed by 5'-nucleotidase: bll2654; 5'/3'-nucleotidase: surE.
Step 2: Guanosine <=> Guanine. Guanosine + Orthophosphate <=> Guanine + alpha-D-Ribose 1-phosphate (R02147, EC 2.4.2.1). Catalysed by purine-nucleoside/S-methyl-5'-thioadenosine phosphorylase / adenosine deaminase: blr7446.
Step 3: Guanine => Xanthine. Guanine + H2O <=> Xanthine + Ammonia (R01676, EC 3.5.4.3). Catalysed by guanine deaminase: blr3880.
Step 4: Xanthine => Urate. Reaction R02103 (blr5211, blr2219, blr5210, blr2218, blr5209, blr2217), as in step 7 of module M00958.

## Purine degradation, xanthine => urea (module M00546, partly present)
Step 1: Xanthine => Urate. Reaction R02103 (blr5211, blr2219, blr5210, blr2218, blr5209, blr2217), as in step 7 of module M00958.
Step 2: Urate => 5-Hydroxyisourate. Urate + NADH + H+ + Oxygen <=> 5-Hydroxyisourate + NAD+ + H2O (R09514, EC 1.14.13.113). Catalysed by FAD-dependent urate hydroxylase: blr0238, blr3336.
Step 3: 5-Hydroxyisourate => 5-Hydroxy-2-oxo-4-ureido-2,5-dihydro-1H-imidazole-5-carboxylate. 5-Hydroxyisourate + H2O <=> 5-Hydroxy-2-oxo-4-ureido-2,5-dihydro-1H-imidazole-5-carboxylate (R06601, EC 3.5.2.17). Catalysed by 5-hydroxyisourate hydrolase: blr3283.
Step 4: 5-Hydroxy-2-oxo-4-ureido-2,5-dihydro-1H-imidazole-5-carboxylate => (S)-Allantoin. 5-Hydroxy-2-oxo-4-ureido-2,5-dihydro-1H-imidazole-5-carboxylate <=> (S)-Allantoin + CO2 (R06604, EC 4.1.1.97). Catalysed by 2-oxo-4-hydroxy-4-carboxy-5-ureidoimidazoline decarboxylase: bll6163.
Step 5: (S)-Allantoin <=> Allantoate. (S)-Allantoin + H2O <=> Allantoate (R02425, EC 3.5.2.5). Catalysed by allantoinase: bll6164.
Step 6: Allantoate <=> Urea. Reaction R02422. No gene is listed for this step.

## Further reactions
D-Ribose 5-phosphate => 5-Phospho-alpha-D-ribose 1-diphosphate. ATP + D-Ribose 5-phosphate <=> AMP + 5-Phospho-alpha-D-ribose 1-diphosphate (R01049, EC 2.7.6.1). Catalysed by ribose-phosphate pyrophosphokinase: prsA (blr7448), bll3116.
1-(5'-Phosphoribosyl)-5-amino-4-imidazolecarboxamide <=> 5-Amino-4-imidazolecarboxyamide. 1-(5'-Phosphoribosyl)-5-amino-4-imidazolecarboxamide + Diphosphate <=> 5-Amino-4-imidazolecarboxyamide + 5-Phospho-alpha-D-ribose 1-diphosphate (R04378, EC 2.4.2.7). Catalysed by adenine phosphoribosyltransferase: apt (blr2490).
AMP => Adenine. AMP + H2O <=> Adenine + D-Ribose 5-phosphate (R00182, EC 3.2.2.4). Catalysed by AMP nucleosidase: amn (bll7912).
Adenine => Hypoxanthine. Adenine + H2O <=> Hypoxanthine + Ammonia (R01244, EC 3.5.4.2). Catalysed by adenine deaminase: blr3165, bll6142.
dAMP <=> dADP. ATP + dAMP <=> ADP + dADP (R01547, EC 2.7.4.3). Catalysed by adenylate kinase: bll5379.
dAMP <=> Deoxyadenosine. dAMP + H2O <=> Deoxyadenosine + Orthophosphate (R02088, EC 3.1.3.5, 3.1.3.89). Catalysed by 5'-nucleotidase: bll2654; 5'/3'-nucleotidase: surE; 5'-nucleotidase: bll2552.
AMP <=> Adenine. AMP + Diphosphate <=> Adenine + 5-Phospho-alpha-D-ribose 1-diphosphate (R00190, EC 2.4.2.7). Catalysed by adenine phosphoribosyltransferase: apt.
Adenosine <=> Adenine. Adenosine + Orthophosphate <=> Adenine + alpha-D-Ribose 1-phosphate (R01561, EC 2.4.2.1). Catalysed by purine-nucleoside/S-methyl-5'-thioadenosine phosphorylase / adenosine deaminase: blr7446.
Xanthine => Xanthosine 5'-phosphate. Xanthosine 5'-phosphate + Diphosphate <=> Xanthine + 5-Phospho-alpha-D-ribose 1-diphosphate (R02142, EC 2.4.2.22). Catalysed by xanthine phosphoribosyltransferase: gpt (bll5610).
Xanthosine 5'-phosphate => Xanthosine. Xanthosine 5'-phosphate + H2O <=> Xanthosine + Orthophosphate (R02719, EC 3.1.3.5). Catalysed by 5'-nucleotidase: bll2654; 5'/3'-nucleotidase: surE.
(S)-Allantoin <=> (R)(-)-Allantoin (R03925, EC 5.1.99.3). Catalysed by allantoin racemase: blr5577, bll3289.
Allantoate => (S)-Ureidoglycine. Allantoate + H2O <=> (S)-Ureidoglycine + Ammonia + CO2 (R02423, EC 3.5.3.9). Catalysed by allantoate deiminase: bll6147.
(S)-Ureidoglycine => (S)-Ureidoglycolate. (S)-Ureidoglycine + H2O <=> (S)-Ureidoglycolate + Ammonia (R05554, EC 3.5.3.26). Catalysed by (S)-ureidoglycine aminohydrolase: blr0253.
Urea => HCO3- + Ammonia. Urea + 2 H2O <=> HCO3- + 2 Ammonia (R13420, EC 3.5.1.5). Catalysed by urease subunit alpha: ureC (blr1457); urease subunit beta: ureB (blr1455); urease subunit gamma: ureA (blr1454).
ATP => AMP. ATP + H2O <=> AMP + Diphosphate (R00087, EC 3.6.1.9). Catalysed by nucleoside triphosphate diphosphatase: bll4494.
ATP => 3',5'-Cyclic AMP. ATP <=> 3',5'-Cyclic AMP + Diphosphate (R00089, EC 4.6.1.1). Catalysed by adenylate cyclase: blr2264, blr2632, blr7256, bll5046, blr6052, bll7664, bll7923, bll5647, bll2338, bll2853, bll7624.
3',5'-Cyclic AMP => AMP. 3',5'-Cyclic AMP + H2O <=> AMP (R00191, EC 3.1.4.53). Catalysed by 3',5'-cyclic-AMP phosphodiesterase: bll4141.
Guanine => GMP. GMP + Diphosphate <=> Guanine + 5-Phospho-alpha-D-ribose 1-diphosphate (R01229, EC 2.4.2.22). Catalysed by xanthine phosphoribosyltransferase: gpt.
dGTP => dGMP. dGTP + H2O <=> dGMP + Diphosphate (R01855, EC 3.6.1.-). Catalysed by XTP/dITP diphosphohydrolase: bll0673.
dGMP <=> Deoxyguanosine. dGMP + H2O <=> Deoxyguanosine + Orthophosphate (R01968, EC 3.1.3.5, 3.1.3.89). Catalysed by 5'-nucleotidase: bll2654; 5'/3'-nucleotidase: surE; 5'-nucleotidase: bll2552.
dGMP <=> dGDP. ATP + dGMP <=> ADP + dGDP (R02090, EC 2.7.4.8). Catalysed by guanylate kinase: gmk.
N6-Succino-2-amino-2'-deoxyadenylate => dZMP. N6-Succino-2-amino-2'-deoxyadenylate <=> dZMP + Fumarate (R12851, EC 4.3.2.2). Catalysed by adenylosuccinate lyase: purB.
dZMP => dZDP. dZMP + ATP <=> dZDP + ADP (R12852, EC 2.7.4.8). Catalysed by guanylate kinase: gmk.
dZDP => dZTP. dZDP + ATP <=> dZTP + ADP (R12853, EC 2.7.4.6). Catalysed by nucleoside-diphosphate kinase: ndk.
dGTP => Deoxyguanosine. dGTP + H2O <=> Deoxyguanosine + Triphosphate (R01856, EC 3.1.5.1). Catalysed by dGTPase: dgt (bll4758).
GTP => GMP. GTP + H2O <=> GMP + Diphosphate (R00426, EC 3.6.1.9). Catalysed by nucleoside triphosphate diphosphatase: bll4494.
GTP => Guanosine 3'-diphosphate 5'-triphosphate. ATP + GTP <=> AMP + Guanosine 3'-diphosphate 5'-triphosphate (R00429, EC 2.7.6.5). Catalysed by GTP diphosphokinase / guanosine-3',5'-bis(diphosphate) 3'-diphosphatase: bll5065.
Guanosine 3'-diphosphate 5'-triphosphate <=> Guanosine 3',5'-bis(diphosphate). Guanosine 3'-diphosphate 5'-triphosphate + H2O <=> Guanosine 3',5'-bis(diphosphate) + Orthophosphate (R03409, EC 3.6.1.11, 3.6.1.40). Catalysed by exopolyphosphatase / guanosine-5'-triphosphate,3'-diphosphate pyrophosphatase: bll4121, blr3969.
Guanosine 3',5'-bis(diphosphate) <=> GDP. Guanosine 3',5'-bis(diphosphate) + H2O <=> GDP + Diphosphate (R00336, EC 3.1.7.2). Catalysed by GTP diphosphokinase / guanosine-3',5'-bis(diphosphate) 3'-diphosphatase: bll5065.
GTP => 3',5'-Cyclic GMP. GTP <=> 3',5'-Cyclic GMP + Diphosphate (R00434, EC 4.6.1.1). Catalysed by adenylate cyclase: blr2264, blr2632, blr7256, bll5046, blr6052, bll7664, bll7923, bll5647, bll2338, bll2853, bll7624.
IDP <=> ITP. ATP + IDP <=> ADP + ITP (R00722, EC 2.7.4.6). Catalysed by nucleoside-diphosphate kinase: ndk.
ITP => IMP. ITP + H2O <=> IMP + Diphosphate (R00720, EC 3.6.1.66). Catalysed by XTP/dITP diphosphohydrolase: bll0673; nucleoside triphosphate diphosphatase: bll4494.
ADP-ribose => D-Ribose 5-phosphate. ADP-ribose + H2O <=> AMP + D-Ribose 5-phosphate (R01054, EC 3.6.1.13, 3.6.1.-). Catalysed by ADP-ribose diphosphatase: nudF (blr2573).
alpha-D-Ribose 1-phosphate <=> D-Ribose 5-phosphate (R01057, EC 5.4.2.2). Catalysed by phosphoglucomutase: celB (blr2389); phosphomannomutase / phosphoglucomutase: bll8126.
XTP => Xanthosine 5'-phosphate. XTP + H2O <=> Xanthosine 5'-phosphate + Diphosphate (R02720, EC 3.6.1.66). Catalysed by XTP/dITP diphosphohydrolase: bll0673.
dIDP <=> dITP. ATP + dIDP <=> ADP + dITP (R03530, EC 2.7.4.6). Catalysed by nucleoside-diphosphate kinase: ndk.
dITP => 2'-Deoxyinosine 5'-phosphate. dITP + H2O <=> 2'-Deoxyinosine 5'-phosphate + Diphosphate (R03531, EC 3.6.1.66). Catalysed by XTP/dITP diphosphohydrolase: bll0673.
2',3'-Cyclic AMP => 3'-AMP. 2',3'-Cyclic AMP + H2O <=> 3'-AMP (R03537, EC 3.1.4.16). Catalysed by 2',3'-cyclic-nucleotide 2'-phosphodiesterase: blr1528.
3'-AMP => Adenosine. 3'-AMP + H2O <=> Adenosine + Orthophosphate (R01562, EC 3.1.3.6). Catalysed by 5'/3'-nucleotidase: surE.
2',3'-Cyclic GMP => Guanosine 3'-phosphate. 2',3'-Cyclic GMP + H2O <=> Guanosine 3'-phosphate (R05135, EC 3.1.4.16). Catalysed by 2',3'-cyclic-nucleotide 2'-phosphodiesterase: blr1528.
Guanosine 3'-phosphate => Guanosine. Guanosine 3'-phosphate + H2O <=> Guanosine + Orthophosphate (R02148, EC 3.1.3.6). Catalysed by 5'/3'-nucleotidase: surE.
Sulfate => Adenylyl sulfate. ATP + Sulfate <=> Diphosphate + Adenylyl sulfate (R00529, EC 2.7.7.4). Catalysed by bifunctional enzyme CysN/CysC: nodQ (bll1475); sulfate adenylyltransferase subunit 2: cysD (bll1476).
Adenylyl sulfate => 3'-Phosphoadenylyl sulfate. ATP + Adenylyl sulfate <=> ADP + 3'-Phosphoadenylyl sulfate (R00509, EC 2.7.1.25). Catalysed by bifunctional enzyme CysN/CysC: nodQ.

## Modules complete in this genome
De novo purine biosynthesis, PRPP + glutamine => IMP (M00048)
Adenine ribonucleotide biosynthesis, IMP => ADP,ATP (M00049)
Guanine ribonucleotide biosynthesis, IMP => GDP,GTP (M00050)
Deoxyribonucleotide biosynthesis, ADP/GDP/CDP/UDP => dATP/dGTP/dCTP/dUTP (M00053)
PRPP biosynthesis, ribose-5P => PRPP (M00005)
Guanine ribonucleotide degradation, GMP => Urate (M00959)
Adenine ribonucleotide degradation, AMP => Urate (M00958)
